MapMan bin: Cell cycle organisation > cytokinesis > cell-plate formation > SNARE cell-plate vesicle fusion complex > Qa-SNARE component KNOLLE
Species: Oryza alta
Database: MapMan bin assignment (PLAZA 5.0)
Identifier: 13.4.2.3.1
Parent bin: Cell cycle organisation > cytokinesis > cell-plate formation > SNARE cell-plate vesicle fusion complex

Genes assigned to this bin (2):
- GWHGAZTO026570
- GWHGAZTO076459
